Organism: Salvia bowleyana
Source: MapMan bin assignment (PLAZA 5.0)

Genes assigned to this bin (2):
- SalBow4G0839
- SalBow6G2802

MapMan bin: Protein homeostasis > protein quality control > mitochondrial Hsp70 chaperone system > chaperone (mtHsc70)
Identifier: 19.1.3.1
Parent bin: Protein homeostasis > protein quality control > mitochondrial Hsp70 chaperone system
